Phosphatidylcholine biosynthesis in Mucor lusitanicus CBS 277.49

Class: Phospholipid metabolism. Proteins placed by automatic annotation (unreviewed entries).

Member: phosphatidylethanolamine N-methyltransferase (EC 2.1.1.17). Genes: MUCCIDRAFT_44323 (A0A162QBY5), MUCCIDRAFT_37765 (A0A162T9T3)
  a 1,2-diacyl-sn-glycero-3-phosphoethanolamine + S-adenosyl-L-methionine = a 1,2-diacyl-sn-glycero-3-phospho-N-methylethanolamine + S-adenosyl-L-homocysteine + H(+) [RHEA:11164]
Member: phosphatidyl-N-methylethanolamine N-methyltransferase (EC 2.1.1.71). Genes: MUCCIDRAFT_154748 (A0A168PHK9)
  a 1,2-diacyl-sn-glycero-3-phospho-N,N-dimethylethanolamine + S-adenosyl-L-methionine = a 1,2-diacyl-sn-glycero-3-phosphocholine + S-adenosyl-L-homocysteine + H(+) [RHEA:32739]
  a 1,2-diacyl-sn-glycero-3-phospho-N-methylethanolamine + S-adenosyl-L-methionine = a 1,2-diacyl-sn-glycero-3-phospho-N,N-dimethylethanolamine + S-adenosyl-L-homocysteine + H(+) [RHEA:32735]
Other members. Genes: MUCCIDRAFT_155533 (A0A162TFA3)
